A KEGG organism pathway
Organism: Vogesella sp. XCS3 (Prokaryotes > Bacteria > Betaproteobacteria > Vogesella)
The steps and any description are KEGG's general ones. This genome's genes are matched to them by orthology.
Only part of this genome's gene assignments is listed here.

## Reaction sequence 1 (genes listed for only part of it)
1) UDP => dUDP. Reaction R02018.
2) dUDP <=> dUTP. ATP + dUDP <=> ADP + dUTP (R02331, EC 2.7.4.6). Catalysed by nucleoside-diphosphate kinase: ndk (LCH97_07390).
3) dUTP => dUMP. dUTP + H2O <=> dUMP + Diphosphate (R02100, EC 3.6.1.23). Catalysed by dUTP diphosphatase: dut (LCH97_06715).
4) dUMP => dTMP. Reaction R02101 or R06613.
5) dTMP => dTDP. ATP + dTMP <=> ADP + dTDP (R02094, EC 2.7.4.9). Catalysed by dTMP kinase: tmk (LCH97_08965).
6) dTDP <=> dTTP. ATP + dTDP <=> ADP + dTTP (R02093, EC 2.7.4.6). Catalysed by nucleoside-diphosphate kinase: ndk.

## Reaction sequence 2 (genes listed for only part of it)
1) L-Glutamine => Carbamoyl phosphate. 2 ATP + L-Glutamine + HCO3- + H2O <=> 2 ADP + Orthophosphate + L-Glutamate + Carbamoyl phosphate (R00575, EC 6.3.5.5). Catalysed by carbamoyl-phosphate synthase large subunit: carB (LCH97_09550); carbamoyl-phosphate synthase small subunit: carA (LCH97_09560).
2) Carbamoyl phosphate => N-Carbamoyl-L-aspartate. Carbamoyl phosphate + L-Aspartate <=> Orthophosphate + N-Carbamoyl-L-aspartate (R01397, EC 2.1.3.2). Catalysed by aspartate carbamoyltransferase catalytic subunit: pyrB (LCH97_12740); aspartate carbamoyltransferase regulatory subunit: pyrI (LCH97_12735).
3) N-Carbamoyl-L-aspartate <=> (S)-Dihydroorotate. (S)-Dihydroorotate + H2O <=> N-Carbamoyl-L-aspartate (R01993, EC 3.5.2.3). Catalysed by dihydroorotase: LCH97_02555.
4) (S)-Dihydroorotate <=> Orotate. Reaction R01867 or R01868 or R01869.
5) Orotate + 5-Phospho-alpha-D-ribose 1-diphosphate <=> Orotidine 5'-phosphate. Orotidine 5'-phosphate + Diphosphate <=> Orotate + 5-Phospho-alpha-D-ribose 1-diphosphate (R01870, EC 2.4.2.10). Catalysed by orotate phosphoribosyltransferase: pyrE (LCH97_14585).
6) Orotidine 5'-phosphate => UMP. Orotidine 5'-phosphate <=> UMP + CO2 (R00965, EC 4.1.1.23). Catalysed by orotidine-5'-phosphate decarboxylase: pyrF (LCH97_00110).

## Reaction sequence 3 (genes listed for only part of it)
1) UMP <=> UDP. ATP + UMP <=> ADP + UDP (R00158, EC 2.7.4.22). Catalysed by uridylate kinase: pyrH (LCH97_04065).
2) UDP <=> UTP. ATP + UDP <=> ADP + UTP (R00156, EC 2.7.4.6). Catalysed by nucleoside-diphosphate kinase: ndk.
3) UTP => CTP. Reaction R00571 or R00573.
4) CTP <=> CDP. ATP + CDP <=> ADP + CTP (R00570, EC 2.7.4.6). Catalysed by nucleoside-diphosphate kinase: ndk.

## Further reactions
- 3-Oxopropanoate => 3-Hydroxypropanoate. 3-Hydroxypropanoate + NADP+ <=> 3-Oxopropanoate + NADPH + H+ (R09289, EC 1.1.1.-). Catalysed by 3-hydroxypropanoate dehydrogenase: LCH97_01145.
- Uracil => UMP. UMP + Diphosphate <=> Uracil + 5-Phospho-alpha-D-ribose 1-diphosphate (R00966, EC 2.4.2.9). Catalysed by uracil phosphoribosyltransferase: upp (LCH97_00365).
- UMP => Uridine. UMP + H2O <=> Uridine + Orthophosphate (R00963, EC 3.1.3.5). Catalysed by 5'/3'-nucleotidase: surE (LCH97_15840); 5'-nucleotidase / UDP-sugar diphosphatase: ushA (LCH97_06155).
- Uridine => UMP. ATP + Uridine <=> ADP + UMP (R00964, EC 2.7.1.48). Catalysed by uridine kinase: udk (LCH97_09495).
- Uridine => UMP. UTP + Uridine <=> UDP + UMP (R00967). Catalysed by uridine kinase: udk.
- Uridine => UMP. GTP + Uridine <=> GDP + UMP (R00968, EC 2.7.1.48). Catalysed by uridine kinase: udk.
- Uridine => UMP. ITP + Uridine <=> IDP + UMP (R00970). Catalysed by uridine kinase: udk.
- Uridine <=> Uracil. Uridine + Orthophosphate <=> Uracil + alpha-D-Ribose 1-phosphate (R01876, EC 2.4.2.3). Catalysed by uridine phosphorylase: udp (LCH97_05630).
- Uridine => UMP. dGTP + Uridine <=> dGDP + UMP (R01880). Catalysed by uridine kinase: udk.
- Uridine => UMP. dTTP + Uridine <=> dTDP + UMP (R02097). Catalysed by uridine kinase: udk.
- Uridine => UMP. dCTP + Uridine <=> dCDP + UMP (R02327). Catalysed by uridine kinase: udk.
- Uridine => UMP. dUTP + Uridine <=> dUDP + UMP (R02332). Catalysed by uridine kinase: udk.
- dUMP => dUDP. ATP + dUMP <=> ADP + dUDP (R02098, EC 2.7.4.9). Catalysed by dTMP kinase: tmk.
- dUMP => Deoxyuridine. dUMP + H2O <=> Deoxyuridine + Orthophosphate (R02102, EC 3.1.3.5). Catalysed by 5'/3'-nucleotidase: surE; 5'-nucleotidase / UDP-sugar diphosphatase: ushA.
- Deoxyuridine <=> Uracil. Deoxyuridine + Orthophosphate <=> Uracil + 2-Deoxy-D-ribose 1-phosphate (R02484, EC 2.4.2.3). Catalysed by uridine phosphorylase: udp.
- dTMP => Thymidine. dTMP + H2O <=> Thymidine + Orthophosphate (R01569, EC 3.1.3.5). Catalysed by 5'/3'-nucleotidase: surE; 5'-nucleotidase / UDP-sugar diphosphatase: ushA.
- Cytidine => CMP. ATP + Cytidine <=> ADP + CMP (R00513, EC 2.7.1.48). Catalysed by uridine kinase: udk.
- CMP => Cytidine. CMP + H2O <=> Cytidine + Orthophosphate (R00511, EC 3.1.3.5). Catalysed by 5'/3'-nucleotidase: surE; 5'-nucleotidase / UDP-sugar diphosphatase: ushA.
- Cytidine => CMP. UTP + Cytidine <=> UDP + CMP (R00516). Catalysed by uridine kinase: udk.
- CMP <=> CDP. ATP + CMP <=> ADP + CDP (R00512, EC 2.7.4.25). Catalysed by CMP/dCMP kinase: cmk (LCH97_00085).
- dCDP <=> dCTP. ATP + dCDP <=> ADP + dCTP (R02326, EC 2.7.4.6). Catalysed by nucleoside-diphosphate kinase: ndk.
- dCMP => Deoxycytidine. dCMP + H2O <=> Deoxycytidine + Orthophosphate (R01664, EC 3.1.3.5). Catalysed by 5'/3'-nucleotidase: surE; 5'-nucleotidase / UDP-sugar diphosphatase: ushA.
- dCMP <=> dCDP. ATP + dCMP <=> ADP + dCDP (R01665, EC 2.7.4.25). Catalysed by CMP/dCMP kinase: cmk.
- 2'-Deoxy-5-hydroxymethylcytidine-5'-diphosphate => 2'-Deoxy-5-hydroxymethylcytidine-5'-triphosphate. 2'-Deoxy-5-hydroxymethylcytidine-5'-diphosphate + ATP <=> 2'-Deoxy-5-hydroxymethylcytidine-5'-triphosphate + ADP (R00139, EC 2.7.4.6). Catalysed by nucleoside-diphosphate kinase: ndk.
- dCTP => dUTP. dCTP + H2O <=> dUTP + Ammonia (R02325, EC 3.5.4.13). Catalysed by dCTP deaminase: dcd (LCH97_00630).
- Cytidine => CMP. GTP + Cytidine <=> GDP + CMP (R00517, EC 2.7.1.48). Catalysed by uridine kinase: udk.
- Cytidine => CMP. dATP + Cytidine <=> dADP + CMP (R01548). Catalysed by uridine kinase: udk.
- Cytidine => CMP. dGTP + Cytidine <=> dGDP + CMP (R02091). Catalysed by uridine kinase: udk.
- Cytidine => CMP. dCTP + Cytidine <=> dCDP + CMP (R02371). Catalysed by uridine kinase: udk.
- Cytidine => CMP. dUTP + Cytidine <=> dUDP + CMP (R02372). Catalysed by uridine kinase: udk.
- 3'-UMP => Uridine. 3'-UMP + H2O <=> Uridine + Orthophosphate (R01877, EC 3.1.3.6). Catalysed by 5'/3'-nucleotidase: surE.
- 3'-CMP => Cytidine. 3'-CMP + H2O <=> Cytidine + Orthophosphate (R02370, EC 3.1.3.6). Catalysed by 5'/3'-nucleotidase: surE.

The pathway described above: Pyrimidine metabolism - Vogesella sp. XCS3
KEGG pathway vox00240
Class: Metabolism > Nucleotide metabolism

## Modules complete in this genome
- Pyrimidine deoxyribonucleotide biosynthesis, UDP => dTTP (M00938)
